UDP-alpha-D-glucuronate biosynthesis in Acanthopleuribacter pedis

Class: Nucleotide-sugar biosynthesis. Proteins placed by automatic annotation (unreviewed entries).

Sub-pathway: UDP-alpha-D-glucuronate from UDP-alpha-D-glucose
Step 1 of 1: UDP-glucose 6-dehydrogenase (EC 1.1.1.22). Genes: J3U88_18160 (A0A8J7QHN1)
  UDP-alpha-D-glucose + 2 NAD(+) + H2O = UDP-alpha-D-glucuronate + 2 NADH + 3 H(+) [RHEA:23596]
